External stimuli response > symbiont > symbiosis signalling pathway > CCaMK-IPD3 kinase complex
Miscanthus sinensis, MapMan bin assignment (PLAZA 5.0)

Identifier: 26.10.1.5
Parent bin: External stimuli response > symbiont > symbiosis signalling pathway
Child terms with annotated genes: External stimuli response > symbiont > symbiosis signalling pathway > CCaMK-IPD3 kinase complex > component CCaMK (2); External stimuli response > symbiont > symbiosis signalling pathway > CCaMK-IPD3 kinase complex > component IPD3/CYCLOPS (2)

External stimuli response > symbiont > symbiosis signalling pathway > CCaMK-IPD3 kinase complex > component CCaMK (2):
- Misin18G262600
- Misin19G226200

External stimuli response > symbiont > symbiosis signalling pathway > CCaMK-IPD3 kinase complex > component IPD3/CYCLOPS (2):
Misin18G007600 Misin19G014300
